Organism: Glycine max
Source: MapMan bin assignment (MapMan store resource 533)

Genes assigned to this bin (2):
- LOC100819615 (transcriptional elongation regulator MINIYO)
- LOC100796310 (transcriptional elongation regulator MINIYO)

MapMan bin: RNA biosynthesis > RNA polymerase II-dependent transcription > transcription elongation > regulatory protein (MINIYO)
Identifier: 15.3.5.5
Parent bin: RNA biosynthesis > RNA polymerase II-dependent transcription > transcription elongation
